Pathway: Lysosome - Coffea arabica (coffee)
KEGG pathway carb04142
Organism: Coffea arabica (coffee) (Eukaryotes > Plants > Eudicots > Madder family)
Genes are placed on KEGG's reference pathway by orthology. The organism may not use every step.
Only part of this genome's gene assignments is listed here.
Class: Cellular Processes > Transport and catabolism

Genes:
- 113716578: putative 1-phosphatidylinositol-3-phosphate 5-kinase FAB1C isoform X1 [K00921; EC 2.7.1.150]
- 113732228: cathepsin B-like protease 3 [K01363; EC 3.4.22.1]
- 113691700: vanillin synthase [K01366; EC 3.4.22.16]
- 113707736: V-type proton ATPase subunit B2 [K02147]
- 113688312: V-type proton ATPase subunit C [K02148]
- 113690896: V-type proton ATPase subunit C-like [K02148]
- 113711798: V-type proton ATPase subunit G [K02152]
- 113688792: V-type proton ATPase subunit e1 [K02153]
- 113701916: V-type proton ATPase 16 kDa proteolipid subunit [K02155]
- 113714886: V-type proton ATPase 16 kDa proteolipid subunit [K02155]
- 113692717: putative chloride channel-like protein CLC-g isoform X1 [K05016]
- 113731948: chloride channel protein CLC-c [K05016]
- 113696178: regulatory-associated protein of TOR 1-like isoform X1 [K07204]
- 113701333: ras-related protein Rab7 isoform X1 [K07897; EC 3.6.5.2]
- 113731298: ras-related protein RABG3f isoform X1 [K07897; EC 3.6.5.2]
- 113697181: target of rapamycin complex subunit LST8 [K08266]
- 113730657: vesicle-associated membrane protein 727 [K08515]
- 113706871: AP-2 complex subunit mu [K11826]
- 113725526: beta-hexosaminidase 1-like [K12373; EC 3.2.1.52]
- 113715356: AP-1 complex subunit gamma-2-like [K12391]
- 113731285: AP-3 complex subunit sigma-like [K12399]
- 113697556: AP-4 complex subunit sigma [K12403]
- 113688899: solute carrier family 36 (proton-coupled amino acid transporter) [K14209]
- 113719122: purple acid phosphatase 8 [K14379; EC 3.1.3.2]
- 113710724: protein NRT1/ PTR FAMILY 8.2 isoform X2 [K14638]
- 113714956: protein NRT1/ PTR FAMILY 8.2-like [K14638]
- 113731796: protein NRT1/ PTR FAMILY 7.3-like [K14638]
- 113701112: vacuolar protein sorting-associated protein 35A-like isoform X1 [K18468]
- 113712282: vacuolar protein sorting-associated protein 35B isoform X1 [K18468]
- 140004095: vacuolar protein sorting-associated protein 35B-like isoform X1 [K18468]
- 113704100: uncharacterized protein isoform X1 [K19027]
- 113717908: GSH-induced LITAF domain protein [K19363]
- 113735303: uncharacterized protein [K19525]
- 113730782: vacuolar protein-sorting-associated protein 33 homolog isoform X1 [K20182]
- 113691809: oxysterol-binding protein-related protein 3A-like [K20456]
